EIF5A hypusination in Hippolais icterina

Class: Protein modification. Proteins placed by automatic annotation (unreviewed entries).

Member: deoxyhypusine monooxygenase (EC 1.14.99.29). Genes: Dohh (HIPICT_R13219, A0A7L2M6U7)
  [eIF5A protein]-deoxyhypusine + AH2 + O2 = [eIF5A protein]-hypusine + A + H2O [RHEA:14101]
